Cellular respiration > glycolysis
Fragaria vesca, MapMan bin assignment (PLAZA 5.0)

Identifier: 2.1
Parent bin: Cellular respiration
Child terms with annotated genes: Cellular respiration > glycolysis > cytosolic glycolysis (21); Cellular respiration > glycolysis > methylglyoxal degradation (9)

Cellular respiration > glycolysis > cytosolic glycolysis (21):
- FvH4_1g01130
- FvH4_1g06570
- FvH4_2g35190
- FvH4_3g01360
- FvH4_3g14961
- FvH4_3g14970
- FvH4_3g37690
- FvH4_3g42150
- FvH4_3g45920
- FvH4_4g24420
- FvH4_4g37360
- FvH4_5g02940
- FvH4_5g02950
- FvH4_5g26380
- FvH4_6g05240
- FvH4_6g17980
- FvH4_6g32610
- FvH4_6g42470
- FvH4_6g52741
- FvH4_7g22530
- FvH4_7g26950

Cellular respiration > glycolysis > methylglyoxal degradation (9):
FvH4_1g05730, FvH4_2g35710, FvH4_3g01920, FvH4_3g19740, FvH4_3g30960, FvH4_3g41770, FvH4_6g21120, FvH4_7g05680, FvH4_7g26250
